Efferocytosis - Kluyvera intermedia
KEGG pathway kie04148
Organism: Kluyvera intermedia (Prokaryotes > Bacteria > Enterobacteria > Kluyvera)
Derived from the reference map by orthology, which does not show that the pathway is active here.
Class: Cellular Processes > Transport and catabolism

Genes:
arg (NCTC12125_01356): Arginase [K01476; EC 3.5.3.1]
speC_2 (NCTC12125_04661): Ornithine decarboxylase, constitutive [K01581; EC 4.1.1.17]
speC_1 (NCTC12125_02292): Ornithine decarboxylase, constitutive [K01581; EC 4.1.1.17]
